Tryptophan metabolism in Bacteroides massiliensis B84634
Subsystem of AGORA2 Bacteroides massiliensis B84634, a genome-scale metabolic model of Bacteroides massiliensis B84634, version 2.01. It holds 9 reactions and 12 genes.

- chorismate + L-glutamine -> anthranilate + L-glutamate + proton + Pyruvate in the cytosol. anthranilate synthase (EC 4.1.3.27), encoded by 1121098.4.2725_1.peg or 1121098.4.2726_2.peg.
- anthranilate + 5-Phospho-alpha-D-ribose 1-diphosphate -> Diphosphate + N-(5-Phospho-D-ribosyl)anthranilate in the cytosol. anthranilate phosphoribosyltransferase (EC 2.4.2.18), encoded by 1121098.4.2727_5.peg.
- N-(5-Phospho-D-ribosyl)anthranilate <-> 1-(2-Carboxyphenylamino)-1-deoxy-D-ribulose 5-phosphate in the cytosol. phosphoribosylanthranilate isomerase (EC 5.3.1.24), encoded by 1121098.4.2729_6.peg.
- 1-(2-Carboxyphenylamino)-1-deoxy-D-ribulose 5-phosphate + proton -> C-(3-Indolyl)-glycerol 3-phosphate + Carbon dioxide + Water in the cytosol. indole-3-glycerol-phosphate synthase (EC 4.1.1.48), encoded by 1121098.4.2728_9.peg.
- C-(3-Indolyl)-glycerol 3-phosphate + L-serine -> Glyceraldehyde 3-phosphate + Water + L-tryptophan in the cytosol. tryptophan synthase (indoleglycerol phosphate) (EC 4.2.1.20), encoded by 1121098.4.2724_11.peg or 1121098.4.2730_10.peg.
- 2-Oxoglutarate + L-tryptophan <-> L-glutamate + Indolepyruvate in the cytosol. tryptophan transaminase (EC 2.6.1.27), encoded by 1121098.4.peg.752.
- C-(3-Indolyl)-glycerol 3-phosphate -> Glyceraldehyde 3-phosphate + Indole in the cytosol. tryptophan synthase (indoleglycerol phosphate) (EC 4.1.2.8, 4.2.1.20), encoded by 1121098.3.peg.658 or 1121098.3.peg.664.
- Indole + L-serine -> Water + L-tryptophan in the cytosol. tryptophan synthase (indole) (EC 4.2.1.122, 4.2.1.20), encoded by 1121098.3.peg.658 or 1121098.3.peg.664.
- chorismate + Ammonium -> anthranilate + Water + proton + Pyruvate in the cytosol. anthranilate synthase 2 (EC 4.1.3.27), encoded by 1121098.3.peg.662 or 1121098.3.peg.663.